# Vesicle trafficking > endocytic trafficking > ubiquitylated cargo adaptation > cargo deubiquitination

Organism: Spirodela polyrhiza
Source: MapMan bin assignment (PLAZA 5.0)

Vesicle trafficking > endocytic trafficking > ubiquitylated cargo adaptation > cargo deubiquitination > deubiquitinase (AMSH) (3):
Spipo0G0070800, Spipo8G0066500, Spipo3G0026700

Vesicle trafficking > endocytic trafficking > ubiquitylated cargo adaptation > cargo deubiquitination > deubiquitinase recruiting protein (BRO1) (2):
- Spipo17G0044600
- Spipo1G0019900

Identifier: 22.4.3.2
Parent bin: Vesicle trafficking > endocytic trafficking > ubiquitylated cargo adaptation
Child terms with annotated genes: Vesicle trafficking > endocytic trafficking > ubiquitylated cargo adaptation > cargo deubiquitination > deubiquitinase (AMSH) (3); Vesicle trafficking > endocytic trafficking > ubiquitylated cargo adaptation > cargo deubiquitination > deubiquitinase recruiting protein (BRO1) (2)
